Arginine biosynthesis - Eremothecium cymbalariae
KEGG pathway erc00220
Organism: Eremothecium cymbalariae (Eukaryotes > Fungi > Ascomycetes > Saccharomycetes)
The steps and any description are KEGG's general ones. This genome's genes are matched to them by orthology.
Only part of this genome's gene assignments is listed here.
Class: Metabolism > Amino acid metabolism

Arginine biosynthesis, ornithine => arginine (module M00844, complete in this genome):
1. Carbamoyl phosphate + L-Ornithine => L-Citrulline. Carbamoyl phosphate + L-Ornithine <=> Orthophosphate + L-Citrulline (R01398, EC 2.1.3.3). Catalysed by ornithine carbamoyltransferase: Ecym_6338.
2. L-Citrulline + L-Aspartate => N-(L-Arginino)succinate. ATP + L-Citrulline + L-Aspartate <=> AMP + Diphosphate + N-(L-Arginino)succinate (R01954, EC 6.3.4.5). Catalysed by argininosuccinate synthase: Ecym_5244.
3. N-(L-Arginino)succinate => L-Arginine + Fumarate. N-(L-Arginino)succinate <=> Fumarate + L-Arginine (R01086, EC 4.3.2.1). Catalysed by argininosuccinate lyase: Ecym_2749.

Ornithine-ammonia cycle (module M00978, partly present):
1. Ammonia => L-Glutamine. ATP + L-Glutamate + Ammonia <=> ADP + Orthophosphate + L-Glutamine (R00253, EC 6.3.1.2). Catalysed by glutamine synthetase: Ecym_4661.
2. L-Glutamine => Carbamoyl phosphate. 2 ATP + L-Glutamine + HCO3- + H2O <=> 2 ADP + Orthophosphate + L-Glutamate + Carbamoyl phosphate (R00575, EC 6.3.5.5). Catalysed by carbamoyl-phosphate synthase large subunit: Ecym_7186; carbamoyl-phosphate synthase small subunit: Ecym_1478; carbamoyl-phosphate synthase / aspartate carbamoyltransferase: Ecym_5206.
3. Carbamoyl phosphate => L-Citrulline. Reaction R01398 (Ecym_6338), as in step 1 of module M00844.
4. L-Citrulline => N-(L-Arginino)succinate. Reaction R01954 (Ecym_5244), as in step 2 of module M00844.
5. N-(L-Arginino)succinate => L-Arginine. Reaction R01086 (Ecym_2749), as in step 3 of module M00844.
6. L-Arginine => CO2 + Ammonia. Reaction R13308.

Ornithine biosynthesis, glutamate => ornithine (module M00028, partly present):
1. L-Glutamate => N-Acetyl-L-glutamate. Acetyl-CoA + L-Glutamate <=> CoA + N-Acetyl-L-glutamate (R00259, EC 2.3.1.1). Catalysed by amino-acid N-acetyltransferase: Ecym_6311; glutamate N-acetyltransferase / amino-acid N-acetyltransferase: Ecym_3421.
2. N-Acetyl-L-glutamate => N-Acetyl-L-glutamate 5-phosphate. Reaction R02649.
3. N-Acetyl-L-glutamate 5-phosphate => N-Acetyl-L-glutamate 5-semialdehyde. Reaction R03443.
4. N-Acetyl-L-glutamate 5-semialdehyde => N-Acetylornithine. N-Acetylornithine + 2-Oxoglutarate <=> N-Acetyl-L-glutamate 5-semialdehyde + L-Glutamate (R02283, EC 2.6.1.11). Catalysed by acetylornithine aminotransferase: Ecym_2019.
5. N-Acetylornithine <=> L-Ornithine. N-Acetylornithine + L-Glutamate <=> L-Ornithine + N-Acetyl-L-glutamate (R02282, EC 2.3.1.35). Catalysed by glutamate N-acetyltransferase / amino-acid N-acetyltransferase: Ecym_3421.

Further reactions:
- L-Arginine => L-Ornithine + Urea. L-Arginine + H2O <=> L-Ornithine + Urea (R00551, EC 3.5.3.1). Catalysed by arginase: Ecym_7096.
- L-Glutamate <=> Ammonia. L-Glutamate + NAD+ + H2O <=> 2-Oxoglutarate + Ammonia + NADH + H+ (R00243, EC 1.4.1.2). Catalysed by glutamate dehydrogenase: Ecym_7287.
- L-Glutamine => Ammonia. L-Glutamine + H2O <=> L-Glutamate + Ammonia (R00256, EC 6.3.5.5). Catalysed by carbamoyl-phosphate synthase large subunit: Ecym_7186; carbamoyl-phosphate synthase small subunit: Ecym_1478; carbamoyl-phosphate synthase / aspartate carbamoyltransferase: Ecym_5206.
- Urea <=> Urea-1-carboxylate. ATP + Urea + HCO3- <=> ADP + Orthophosphate + Urea-1-carboxylate (R00774, EC 6.3.4.6). Catalysed by urea carboxylase / allophanate hydrolase: Ecym_1184.
- Urea-1-carboxylate => CO2. Urea-1-carboxylate + H2O <=> 2 CO2 + 2 Ammonia (R00005, EC 3.5.1.54). Catalysed by urea carboxylase / allophanate hydrolase: Ecym_1184.
- 2-Oxoglutarate => L-Glutamate. L-Alanine + 2-Oxoglutarate <=> Pyruvate + L-Glutamate (R00258, EC 2.6.1.2). Catalysed by alanine transaminase: Ecym_4307.
- 2-Oxoglutarate => L-Glutamate. L-Aspartate + 2-Oxoglutarate <=> Oxaloacetate + L-Glutamate (R00355, EC 2.6.1.1). Catalysed by aspartate aminotransferase, cytoplasmic: Ecym_6087; aspartate aminotransferase, mitochondrial: Ecym_7397.

Modules complete in this genome:
- Arginine biosynthesis, ornithine => arginine (M00844)
